Organism: Pseudomonas meliae. Proteins placed by automatic annotation (unreviewed entries).

Sub-pathway: chorismate from D-erythrose 4-phosphate and phosphoenolpyruvate
Step 1 of 7: 3-deoxy-7-phosphoheptulonate synthase (EC 2.5.1.54). Genes: ALO64_00086 (A0A0P9VLI0), ALO64_04769 (A0A0P9ZQM2)
  D-erythrose 4-phosphate + phosphoenolpyruvate + H2O = 7-phospho-2-dehydro-3-deoxy-D-arabino-heptonate + phosphate [RHEA:14717]
Step 2 of 7: 3-dehydroquinate synthase (EC 4.2.3.4). Genes: aroB (ALO64_01521, A0A0P9TVX3)
  7-phospho-2-dehydro-3-deoxy-D-arabino-heptonate = 3-dehydroquinate + phosphate [RHEA:21968]
Step 3 of 7: 3-dehydroquinate dehydratase (EC 4.2.1.10). Genes: aroQ (ALO64_03974, A0A0P9ZL63)
  3-dehydroquinate = 3-dehydroshikimate + H2O [RHEA:21096]
Step 4 of 7: shikimate dehydrogenase (NADP(+)) (EC 1.1.1.25). Genes: aroE (ALO64_02047, A0A0P9UEG1), aroE (ALO64_03735, A0A0P9Z6L2)
  shikimate + NADP(+) = 3-dehydroshikimate + NADPH + H(+) [RHEA:17737]
Step 5 of 7: shikimate kinase (EC 2.7.1.71). Genes: aroK (ALO64_01522, A0A0N8S0L0)
  shikimate + ATP = 3-phosphoshikimate + ADP + H(+) [RHEA:13121]
Step 6 of 7: 3-phosphoshikimate 1-carboxyvinyltransferase (EC 2.5.1.19). Genes: aroA (ALO64_05170, A0A0N8S579)
  3-phosphoshikimate + phosphoenolpyruvate = 5-O-(1-carboxyvinyl)-3-phosphoshikimate + phosphate [RHEA:21256]
Step 7 of 7: chorismate synthase (EC 4.2.3.5). Genes: aroC (ALO64_01564, A0A0P9VZY9)
  5-O-(1-carboxyvinyl)-3-phosphoshikimate = chorismate + phosphate [RHEA:21020]

Pathway: chorismate biosynthesis (metabolic intermediate biosynthesis) in Pseudomonas meliae.
